Organism: Maribacter orientalis. Proteins placed by automatic annotation (unreviewed entries).

Sub-pathway: heme O from protoheme
Step 1 of 1: heme o synthase (EC 2.5.1.141). Genes: ctaB (SAMN04488008_104101, A0A1H7QVT2)
  heme b + (2E,6E)-farnesyl diphosphate + H2O = Fe(II)-heme o + diphosphate [RHEA:28070]

Pathway: heme O biosynthesis (porphyrin-containing compound metabolism) in Maribacter orientalis.
